Organism: Tessaracoccus defluvii. Proteins placed by automatic annotation (unreviewed entries).

Member: galactokinase (EC 2.7.1.6). Genes: galK (H9L22_04500, A0A7H0H7Z3)
  alpha-D-galactose + ATP = alpha-D-galactose 1-phosphate + ADP + H(+) [RHEA:13553]
Member: UDP-glucose 4-epimerase (EC 5.1.3.2). Genes: galE (H9L22_13535, A0A7H0H3Y1)
  UDP-alpha-D-glucose = UDP-alpha-D-galactose [RHEA:22168]

Pathway: galactose metabolism (carbohydrate metabolism) in Tessaracoccus defluvii.
